Chondroitin sulfate biosynthesis in Trichuris suis

Class: Glycan metabolism. Proteins placed by automatic annotation (unreviewed entries).

Member: protein xylosyltransferase (EC 2.4.2.26). Genes: M513_09797 (A0A085LWK4)
  L-seryl-[protein] + UDP-alpha-D-xylose = 3-O-(beta-D-xylosyl)-L-seryl-[protein] + UDP + H(+) [RHEA:50192]
